Homocysteine biosynthesis

Organism: Oryza longistaminata
Source: Plant Reactome R-OLO-1119450; GO: obsolete homocysteine biosynthetic process (GO:0071268)

Inferred computationally, by protein orthology, from the curated rice pathway; names of forms and residue numbers follow that pathway's proteins.

Parent pathway: Amino acid biosynthesis

Steps:

1. Homoserine O-acetyltransferase
homoserine + Ac-CoA -> O-acetyl-L-homoserine + CoA-SH
Compartment: cytosol
Enzyme or catalyst: homoserine O-acetyltransferase, homoserine O-acetyltransferase activity (EC 2.3.1.31)
Where:
  homoserine = L-homoserine
  Ac-CoA = acetyl-CoA(4-)
  CoA-SH = coenzyme A(4-)
  homoserine O-acetyltransferase = any of KN538719.1_FG013, KN538828.1_FG004

Members (2): KN538719.1_FG013, KN538828.1_FG004